Photosynthesis > photophosphorylation > photosystem I > PS-I complex > component PsaE
Acer truncatum, MapMan bin assignment (PLAZA 5.0)

Identifier: 1.1.4.2.5
Parent bin: Photosynthesis > photophosphorylation > photosystem I > PS-I complex

Genes assigned to this bin (1):
- Atru.chr5.1920
